Organism: Trichococcus palustris. Proteins placed by automatic annotation (unreviewed entries).

Member: D-alanine--D-alanine ligase (EC 6.3.2.4). Genes: ddl (Tpal_1043, A0A143YFJ7)
  2 D-alanine + ATP = D-alanyl-D-alanine + ADP + phosphate + H(+) [RHEA:11224]
Member: UDP-N-acetylmuramate dehydrogenase (EC 1.3.1.98). Genes: murB (Tpal_73, A0A143Y2Y3)
  UDP-N-acetyl-alpha-D-muramate + NADP(+) = UDP-N-acetyl-3-O-(1-carboxyvinyl)-alpha-D-glucosamine + NADPH + H(+) [RHEA:12248]
Member: glutamate racemase (EC 5.1.1.3). Genes: murI (Tpal_927, A0A143YE25)
  L-glutamate = D-glutamate [RHEA:12813]
Member: UDP-N-acetylmuramoyl-L-alanine--D-glutamate ligase (EC 6.3.2.9). Genes: murD (Tpal_1790, A0A143YNP6)
  UDP-N-acetyl-alpha-D-muramoyl-L-alanine + D-glutamate + ATP = UDP-N-acetyl-alpha-D-muramoyl-L-alanyl-D-glutamate + ADP + phosphate + H(+) [RHEA:16429]
Member: UDP-N-acetylglucosamine 1-carboxyvinyltransferase (EC 2.5.1.7). Genes: murA (Tpal_206, A0A143Y5Q3), murA (Tpal_1035, A0A143YHU0)
  phosphoenolpyruvate + UDP-N-acetyl-alpha-D-glucosamine = UDP-N-acetyl-3-O-(1-carboxyvinyl)-alpha-D-glucosamine + phosphate [RHEA:18681]
Member: phospho-N-acetylmuramoyl-pentapeptide-transferase (EC 2.7.8.13). Genes: mraY (Tpal_1789, A0A143YNS9)
  UDP-N-acetyl-alpha-D-muramoyl-L-alanyl-gamma-D-glutamyl-L-lysyl-D-alanyl-D-alanine + di-trans,octa-cis-undecaprenyl phosphate = Mur2Ac(oyl-L-Ala-gamma-D-Glu-L-Lys-D-Ala-D-Ala)-di-trans,octa-cis-undecaprenyl diphosphate + UMP [RHEA:21920]
Member: undecaprenyldiphospho-muramoylpentapeptide beta-N-acetylglucosaminyltransferase (EC 2.4.1.227). Genes: murG (Tpal_1791, A0A143YN09)
  Mur2Ac(oyl-L-Ala-gamma-D-Glu-L-Lys-D-Ala-D-Ala)-di-trans,octa-cis-undecaprenyl diphosphate + UDP-N-acetyl-alpha-D-glucosamine = beta-D-GlcNAc-(1->4)-Mur2Ac(oyl-L-Ala-gamma-D-Glu-L-Lys-D-Ala-D-Ala)-di-trans,octa-cis-undecaprenyl diphosphate + UDP + H(+) [RHEA:23192]
Member: UDP-N-acetylmuramate--L-alanine ligase (EC 6.3.2.8). Genes: murC (Tpal_1464, A0A143YJ17)
  UDP-N-acetyl-alpha-D-muramate + L-alanine + ATP = UDP-N-acetyl-alpha-D-muramoyl-L-alanine + ADP + phosphate + H(+) [RHEA:23372]
Member: UDP-N-acetylmuramoyl-tripeptide--D-alanyl-D-alanine ligase (EC 6.3.2.10). Genes: murF (Tpal_1044, A0A143YGL5)
  D-alanyl-D-alanine + UDP-N-acetyl-alpha-D-muramoyl-L-alanyl-gamma-D-glutamyl-meso-2,6-diaminopimelate + ATP = UDP-N-acetyl-alpha-D-muramoyl-L-alanyl-gamma-D-glutamyl-meso-2,6-diaminopimeloyl-D-alanyl-D-alanine + ADP + phosphate + H(+) [RHEA:28374]
  UDP-N-acetyl-alpha-D-muramoyl-L-alanyl-gamma-D-glutamyl-L-lysine + D-alanyl-D-alanine + ATP = UDP-N-acetyl-alpha-D-muramoyl-L-alanyl-gamma-D-glutamyl-L-lysyl-D-alanyl-D-alanine + ADP + phosphate + H(+) [RHEA:16085]
Member: lipid II isoglutaminyl synthase (glutamine-hydrolyzing) (EC 6.3.5.13); glutaminase (EC 3.5.1.2). Genes: gatD (Tpal_189, A0A143Y724)
  beta-D-GlcNAc-(1->4)-Mur2Ac(oyl-L-Ala-gamma-D-Glu-L-Lys-D-Ala-D-Ala)-di-trans,octa-cis-undecaprenyl diphosphate + L-glutamine + ATP + H2O = beta-D-GlcNAc-(1->4)-Mur2Ac(oyl-L-Ala-D-isoglutaminyl-L-Lys-D-Ala-D-Ala)-di-trans,octa-cis-undecaprenyl diphosphate + L-glutamate + ADP + phosphate + H(+) [RHEA:57928]
  L-glutamine + H2O = L-glutamate + NH4(+) [RHEA:15889]
Member: lipid II isoglutaminyl synthase (glutamine-hydrolyzing) (EC 6.3.5.13). Genes: murT (Tpal_190, A0A143Y5K1)
  beta-D-GlcNAc-(1->4)-Mur2Ac(oyl-L-Ala-gamma-D-Glu-L-Lys-D-Ala-D-Ala)-di-trans,octa-cis-undecaprenyl diphosphate + L-glutamine + ATP + H2O = beta-D-GlcNAc-(1->4)-Mur2Ac(oyl-L-Ala-D-isoglutaminyl-L-Lys-D-Ala-D-Ala)-di-trans,octa-cis-undecaprenyl diphosphate + L-glutamate + ADP + phosphate + H(+) [RHEA:57928]
  beta-D-GlcNAc-(1->4)-Mur2Ac(oyl-L-Ala-gamma-D-Glu-L-Lys-D-Ala-D-Ala)-di-trans,octa-cis-undecaprenyl diphosphate + ATP = beta-D-GlcNAc-(1->4)-Mur2Ac(oyl-L-Ala-gamma-D-O-P-Glu-L-Lys-D-Ala-D-Ala)-di-trans,octa-cis-undecaprenyl diphosphate + ADP [RHEA:59488]
  beta-D-GlcNAc-(1->4)-Mur2Ac(oyl-L-Ala-gamma-D-O-P-Glu-L-Lys-D-Ala-D-Ala)-di-trans,octa-cis-undecaprenyl diphosphate + NH4(+) = beta-D-GlcNAc-(1->4)-Mur2Ac(oyl-L-Ala-D-isoglutaminyl-L-Lys-D-Ala-D-Ala)-di-trans,octa-cis-undecaprenyl diphosphate + phosphate + H(+) [RHEA:57932]
Other members. Genes: Tpal_1185 (A0A143YFZ7), murE (Tpal_1379, A0A143YI35), Tpal_1055 (A0A143YJP7), Tpal_2741 (A0A143Z0Y6)

Pathway: peptidoglycan biosynthesis (cell wall biogenesis) in Trichococcus palustris.
